L-arginine degradation via ADI pathway in Lentzea aerocolonigenes

Class: Amino-acid degradation. Proteins placed by automatic annotation (unreviewed entries).

Sub-pathway: carbamoyl phosphate from L-arginine
Step 1 of 2: arginine deiminase (EC 3.5.3.6). Genes: arcA (UK23_07760, A0A0F0HC30)
  L-arginine + H2O = L-citrulline + NH4(+) [RHEA:19597]
